Cyanoamino acid metabolism - Paucimonas lemoignei
KEGG pathway plg00460
Organism: Paucimonas lemoignei (Prokaryotes > Bacteria > Betaproteobacteria > Paucimonas)
The steps and any description are KEGG's general ones. This genome's genes are matched to them by orthology.
Class: Metabolism > Metabolism of other amino acids

[Reactions]
- L-Asparagine => L-Aspartate. L-Asparagine + H2O <=> L-Aspartate + Ammonia (R00485, EC 3.5.1.1). Catalysed by L-asparaginase: ansA (NCTC10937_05203); L-asparaginase / beta-aspartyl-peptidase: iaaA (NCTC10937_05204).
- 3-Cyano-L-alanine => gamma-Glutamyl-beta-cyanoalanine. 3-Cyano-L-alanine + L-Glutamate <=> gamma-Glutamyl-beta-cyanoalanine + H2O (R03970, EC 2.3.2.2). Catalysed by gamma-glutamyltranspeptidase / glutathione hydrolase: ywrD_2 (NCTC10937_01740), ggt_2 (NCTC10937_03314), ggt_1 (NCTC10937_00385), ywrD_3 (NCTC10937_02890), ggt_3 (NCTC10937_04606), ywrD_1 (NCTC10937_01599).
- 3-Aminopropiononitrile => gamma-Glutamyl-beta-aminopropiononitrile. 3-Aminopropiononitrile + L-Glutamate <=> gamma-Glutamyl-beta-aminopropiononitrile + H2O (R03971, EC 2.3.2.2). Catalysed by gamma-glutamyltranspeptidase / glutathione hydrolase: ywrD_2, ggt_2, ggt_1, ywrD_3, ggt_3, ywrD_1.
- Dhurrin => (S)-4-Hydroxymandelonitrile. Dhurrin + H2O <=> (S)-4-Hydroxymandelonitrile + beta-D-Glucose (R10035, EC 3.2.1.21). Catalysed by beta-glucosidase: bglB_2 (NCTC10937_03366), bglX (NCTC10937_01276), bglB_1 (NCTC10937_03134).
- Glycine <=> L-Serine. 5,10-Methylenetetrahydrofolate + Glycine + H2O <=> Tetrahydrofolate + L-Serine (R00945, EC 2.1.2.1). Catalysed by glycine hydroxymethyltransferase: glyA2 (NCTC10937_00530), glyA (NCTC10937_00922).
- Prunasin => Mandelonitrile. Prunasin + H2O <=> Mandelonitrile + D-Glucose (R02558, EC 3.2.1.21). Catalysed by beta-glucosidase: bglB_2, bglX, bglB_1.
- Amygdalin => Prunasin. Prunasin + D-Glucose <=> Amygdalin + H2O (R02985, EC 3.2.1.21). Catalysed by beta-glucosidase: bglB_2, bglX, bglB_1.
- Lotaustralin => (2R)-2-Hydroxy-2-methylbutanenitrile. Lotaustralin + H2O <=> (2R)-2-Hydroxy-2-methylbutanenitrile + beta-D-Glucose (R10039, EC 3.2.1.21). Catalysed by beta-glucosidase: bglB_2, bglX, bglB_1.
- Linamarin => Acetone cyanohydrin. Linamarin + H2O <=> Acetone cyanohydrin + beta-D-Glucose (R10040, EC 3.2.1.21). Catalysed by beta-glucosidase: bglB_2, bglX, bglB_1.

[Compounds on the reference map, across all species]
Ammonia; Glycine; L-Aspartate; L-Serine; L-Phenylalanine; L-Tyrosine; L-Cysteine; L-Asparagine; L-Valine; Glutamate; L-Isoleucine; Formamide; Mandelonitrile; Prunasin; Hydrogen cyanide; Alanine; Linamarin; 3-Cyano-L-alanine; Acetone cyanohydrin; N-Hydroxy-L-tyrosine; (E)-2-Methylpropanal oxime; (S)-4-Hydroxymandelonitrile; (E)-4-Hydroxyphenylacetaldoxime; Dhurrin; 3-Aminopropiononitrile; gamma-Glutamyl-beta-cyanoalanine; alpha-Aminopropiononitrile; gamma-Amino-gamma-cyanobutanoate; gamma-Glutamyl-beta-aminopropiononitrile; Amygdalin; Lotaustralin; N,N-Dihydroxy-L-tyrosine; Phenylacetonitrile; (Z)-Phenylacetaldehyde oxime; (2R)-2-Hydroxy-2-methylbutanenitrile; (E)-2-Methylbutanal oxime; N-Hydroxy-L-phenylalanine; (E)-Phenylacetaldoxime; N,N-Dihydroxy-L-phenylalanine; N-Hydroxy-L-isoleucine; N,N-Dihydroxy-L-isoleucine; (Z)-2-Methylbutanal oxime; N-Hydroxy-L-valine; N,N-Dihydroxy-L-valine; (Z)-2-Methylpropanal oxime

[Related pathways]
- Alanine, aspartate and glutamate metabolism; Glycine, serine and threonine metabolism; Cysteine and methionine metabolism; Valine, leucine and isoleucine biosynthesis; Tyrosine metabolism; Phenylalanine metabolism; beta-Alanine metabolism; Selenocompound metabolism; D-Amino acid metabolism; Glutathione metabolism; Nitrogen metabolism
